Pyruvate metabolism - Modestobacter sp. L9-4
KEGG pathway mom00620
Organism: Modestobacter sp. L9-4 (Prokaryotes > Bacteria > Actinomycetota > Modestobacter)
Projected from a reference pathway through KEGG orthologs, so not all of it need apply to this organism.
Only part of this genome's gene assignments is listed here.
Class: Metabolism > Carbohydrate metabolism

Pyruvate oxidation, pyruvate => acetyl-CoA (module M00307, complete in this genome)
(1) Pyruvate + Thiamin diphosphate => 2-(alpha-Hydroxyethyl)thiamine diphosphate. Pyruvate + Thiamin diphosphate <=> 2-(alpha-Hydroxyethyl)thiamine diphosphate + CO2 (R00014, EC 1.2.4.1). Catalysed by pyruvate dehydrogenase E1 component: aceE (KUM42_17705).
(2) 2-(alpha-Hydroxyethyl)thiamine diphosphate + Enzyme N6-(lipoyl)lysine <=> [Dihydrolipoyllysine-residue acetyltransferase] S-acetyldihydrolipoyllysine + Thiamin diphosphate (R03270, EC 1.2.4.1). Catalysed by pyruvate dehydrogenase E1 component: aceE.
(3) [Dihydrolipoyllysine-residue acetyltransferase] S-acetyldihydrolipoyllysine <=> Acetyl-CoA + Enzyme N6-(dihydrolipoyl)lysine. Acetyl-CoA + Enzyme N6-(dihydrolipoyl)lysine <=> CoA + [Dihydrolipoyllysine-residue acetyltransferase] S-acetyldihydrolipoyllysine (R02569, EC 2.3.1.12). Catalysed by pyruvate dehydrogenase E2 component (dihydrolipoyllysine-residue acetyltransferase): sucB (KUM42_18120).
- Alternative to steps 1-3: Pyruvate => Acetyl-CoA. Pyruvate + CoA + NAD+ <=> Acetyl-CoA + CO2 + NADH + H+ (R00209, EC 1.2.1.104). Catalysed by pyruvate dehydrogenase E1 component: aceE; dihydrolipoyl dehydrogenase: lpdA (KUM42_18125); pyruvate dehydrogenase E2 component (dihydrolipoyllysine-residue acetyltransferase): sucB.
(4) Enzyme N6-(dihydrolipoyl)lysine <=> Enzyme N6-(lipoyl)lysine. Enzyme N6-(dihydrolipoyl)lysine + NAD+ <=> Enzyme N6-(lipoyl)lysine + NADH + H+ (R07618, EC 1.8.1.4). Catalysed by dihydrolipoyl dehydrogenase: lpdA.

CAM (Crassulacean acid metabolism), dark (module M00168, complete in this genome)
(1) Phosphoenolpyruvate + CO2 => Oxaloacetate. Orthophosphate + Oxaloacetate <=> H2O + Phosphoenolpyruvate + CO2 (R00345, EC 4.1.1.31). Catalysed by phosphoenolpyruvate carboxylase: ppc (KUM42_13770).
(2) Oxaloacetate <=> (S)-Malate. (S)-Malate + NAD+ <=> Oxaloacetate + NADH + H+ (R00342, EC 1.1.1.37). Catalysed by malate dehydrogenase: mdh (KUM42_06865).

Further reactions
- Phosphoenolpyruvate => Pyruvate. ATP + Pyruvate <=> ADP + Phosphoenolpyruvate (R00200, EC 2.7.1.40). Catalysed by pyruvate kinase: pyk (KUM42_18870).
- Acetyl phosphate => Acetate. Acetyl phosphate + H2O <=> Acetate + Orthophosphate (R00317, EC 3.6.1.7). Catalysed by acylphosphatase: KUM42_05135.
- Acetate <=> Acetyl adenylate. ATP + Acetate <=> Diphosphate + Acetyl adenylate (R00316, EC 6.2.1.1). Catalysed by acetyl-CoA synthetase: acs (KUM42_12685).
- Acetyl adenylate <=> Acetyl-CoA. Acetyl adenylate + CoA <=> AMP + Acetyl-CoA (R00236, EC 6.2.1.1). Catalysed by acetyl-CoA synthetase: acs.
- Acetyl-CoA => (S)-Malate. (S)-Malate + CoA <=> Acetyl-CoA + H2O + Glyoxylate (R00472, EC 2.3.3.9). Catalysed by malate synthase: aceB (KUM42_08635).
- Acetyl-CoA => Malonyl-CoA. ATP + Acetyl-CoA + HCO3- <=> ADP + Orthophosphate + Malonyl-CoA (R00742, EC 6.4.1.2). Catalysed by acetyl-CoA carboxylase biotin carboxyl carrier protein: KUM42_05860.
- Acetyl-CoA => alpha-Isopropylmalate. alpha-Isopropylmalate + CoA <=> Acetyl-CoA + 3-Methyl-2-oxobutanoic acid + H2O (R01213, EC 2.3.3.13). Catalysed by 2-isopropylmalate synthase: cimA (KUM42_05320), leuA (KUM42_12540).
- Phosphoenolpyruvate => Pyruvate. Nucleoside triphosphate + Pyruvate <=> NDP + Phosphoenolpyruvate (R02320, EC 2.7.1.40). Catalysed by pyruvate kinase: pyk.
- (S)-Malate <=> Oxaloacetate. (S)-Malate + FAD <=> Oxaloacetate + FADH2 (R01257, EC 1.1.5.4). Catalysed by malate dehydrogenase (quinone): mqo (KUM42_18655).
- Ethanol <=> Acetaldehyde. Ethanol + NADP+ <=> Acetaldehyde + NADPH + H+ (R00746, EC 1.1.1.2). Catalysed by alcohol dehydrogenase (NADP+): KUM42_01595, KUM42_11685.
- (R)-S-Lactoylglutathione => (R)-Lactate. (R)-S-Lactoylglutathione + H2O <=> Glutathione + (R)-Lactate (R01736, EC 3.1.2.6). Catalysed by hydroxyacylglutathione hydrolase: KUM42_14670.

Modules complete in this genome
- CAM (Crassulacean acid metabolism), dark (M00168)
- Pyruvate oxidation, pyruvate => acetyl-CoA (M00307)
